Polypeptide chain elongation in Mycolicibacterium aromaticivorans JS19b1 = JCM 16368

Class: Protein biosynthesis. Proteins placed by automatic annotation (unreviewed entries).

Other members. Genes: efp (Y900_001265, A0A064CB75)
